Regulon: LOC_Os01g60960 targets (part 1 of 2)
Species: Oryza sativa Japonica Group
Database: PlantRegMap
Family: LBD
Method: promoter motif matches that lie in conserved elements or pass the FunTFBS conservation filter

Targets with a functional binding site (FunTFBS) (394):
LOC_Os01g02860, LOC_Os01g08020, LOC_Os01g08360, LOC_Os01g09830, LOC_Os01g10290, LOC_Os01g10300, LOC_Os01g11500, LOC_Os01g11670, LOC_Os01g12090, LOC_Os01g14130, LOC_Os01g14430, LOC_Os01g16020, LOC_Os01g16340, LOC_Os01g18584, LOC_Os01g23380, LOC_Os01g23390, LOC_Os01g25210, LOC_Os01g29160, LOC_Os01g31570, LOC_Os01g32560, LOC_Os01g34610, LOC_Os01g34970, LOC_Os01g36390, LOC_Os01g36690, LOC_Os01g37950,
LOC_Os01g40650, LOC_Os01g41290, LOC_Os01g42870, LOC_Os01g43400, LOC_Os01g46730, LOC_Os01g48810, LOC_Os01g50120, LOC_Os01g50730, LOC_Os01g50960, LOC_Os01g51530, LOC_Os01g51960, LOC_Os01g52200, LOC_Os01g58870, LOC_Os01g59160, LOC_Os01g62210, LOC_Os01g63910, LOC_Os01g65150, LOC_Os01g67480, LOC_Os01g67500, LOC_Os01g68810, LOC_Os01g70100, LOC_Os01g73110, LOC_Os01g73750, LOC_Os02g01332, LOC_Os02g01990,
LOC_Os02g02860, LOC_Os02g03590, LOC_Os02g07810, LOC_Os02g07890, LOC_Os02g10280, LOC_Os02g10450, LOC_Os02g11950, LOC_Os02g13630, LOC_Os02g13910, LOC_Os02g14610, LOC_Os02g14620, LOC_Os02g14929, LOC_Os02g15130, LOC_Os02g15610, LOC_Os02g16560, LOC_Os02g17840, LOC_Os02g19180, LOC_Os02g24540, LOC_Os02g27740, LOC_Os02g27769, LOC_Os02g29150, LOC_Os02g30090, LOC_Os02g32570, LOC_Os02g34640, LOC_Os02g35315,
LOC_Os02g35590, LOC_Os02g35600, LOC_Os02g35640, LOC_Os02g35650, LOC_Os02g37760, LOC_Os02g37890, LOC_Os02g39810, LOC_Os02g43220, LOC_Os02g43310, LOC_Os02g44690, LOC_Os02g46130, LOC_Os02g47140, LOC_Os02g48360, LOC_Os02g48840, LOC_Os02g49080, LOC_Os02g49680, LOC_Os02g50300, LOC_Os02g57000, LOC_Os03g02410, LOC_Os03g03710, LOC_Os03g06160, LOC_Os03g06760, LOC_Os03g09830, LOC_Os03g10460, LOC_Os03g10780,
LOC_Os03g11030, LOC_Os03g11170, LOC_Os03g19350, LOC_Os03g19400, LOC_Os03g22880, LOC_Os03g25314, LOC_Os03g26030, LOC_Os03g28060, LOC_Os03g30220, LOC_Os03g30400, LOC_Os03g31090, LOC_Os03g31230, LOC_Os03g37730, LOC_Os03g40110, LOC_Os03g42040, LOC_Os03g42900, LOC_Os03g43570, LOC_Os03g44750, LOC_Os03g44890, LOC_Os03g49250, LOC_Os03g51260, LOC_Os03g52430, LOC_Os03g52780, LOC_Os03g52794, LOC_Os03g55090,
LOC_Os03g55480, LOC_Os03g56490, LOC_Os03g57530, LOC_Os03g60360, LOC_Os03g61510, LOC_Os03g62100, LOC_Os04g01240, LOC_Os04g02470, LOC_Os04g14410, LOC_Os04g14790, LOC_Os04g24530, LOC_Os04g28220, LOC_Os04g28280, LOC_Os04g32160, LOC_Os04g32380, LOC_Os04g32650, LOC_Os04g33870, LOC_Os04g34670, LOC_Os04g35650, LOC_Os04g35760, LOC_Os04g35770, LOC_Os04g40010, LOC_Os04g44180, LOC_Os04g44810, LOC_Os04g45750,
LOC_Os04g47140, LOC_Os04g47320, LOC_Os04g48690, LOC_Os04g51960, LOC_Os04g53170, LOC_Os04g53840, LOC_Os05g01870, LOC_Os05g01880, LOC_Os05g01890, LOC_Os05g02400, LOC_Os05g02410, LOC_Os05g05740, LOC_Os05g05800, LOC_Os05g05810, LOC_Os05g07010, LOC_Os05g10210, LOC_Os05g14040, LOC_Os05g14770, LOC_Os05g15600, LOC_Os05g18650, LOC_Os05g23398, LOC_Os05g23700, LOC_Os05g28020, LOC_Os05g28190, LOC_Os05g28720,
LOC_Os05g29090, LOC_Os05g31390, LOC_Os05g32070, LOC_Os05g35980, LOC_Os05g36960, LOC_Os05g37160, LOC_Os05g37170, LOC_Os05g38360, LOC_Os05g38520, LOC_Os05g38650, LOC_Os05g38780, LOC_Os05g39500, LOC_Os05g41590, LOC_Os05g41800, LOC_Os05g42140, LOC_Os05g46270, LOC_Os05g46280, LOC_Os05g48160, LOC_Os05g49720, LOC_Os06g01190, LOC_Os06g01830, LOC_Os06g02100, LOC_Os06g02110, LOC_Os06g02510, LOC_Os06g04780,
LOC_Os06g05140, LOC_Os06g05250, LOC_Os06g07580, LOC_Os06g07960, LOC_Os06g08200, LOC_Os06g08390, LOC_Os06g09570, LOC_Os06g09930, LOC_Os06g12190, LOC_Os06g12950, LOC_Os06g14040, LOC_Os06g14830, LOC_Os06g17140, LOC_Os06g19650, LOC_Os06g21330, LOC_Os06g22170, LOC_Os06g29060, LOC_Os06g30830, LOC_Os06g30940, LOC_Os06g31390, LOC_Os06g33190, LOC_Os06g34420, LOC_Os06g34640, LOC_Os06g36920, LOC_Os06g42620,
LOC_Os06g42824, LOC_Os06g43830, LOC_Os06g45640, LOC_Os06g45970, LOC_Os06g46610, LOC_Os06g48040, LOC_Os06g49150, LOC_Os06g49440, LOC_Os06g49520, LOC_Os07g04780, LOC_Os07g06660, LOC_Os07g06800, LOC_Os07g07800, LOC_Os07g07820, LOC_Os07g08410, LOC_Os07g09150, LOC_Os07g09950, LOC_Os07g12900, LOC_Os07g16210, LOC_Os07g17520, LOC_Os07g25500, LOC_Os07g29320, LOC_Os07g30200, LOC_Os07g31500, LOC_Os07g31810,
LOC_Os07g32530, LOC_Os07g34050, LOC_Os07g35680, LOC_Os07g38160, LOC_Os07g39800, LOC_Os07g40390, LOC_Os07g41710, LOC_Os07g42560, LOC_Os07g42770, LOC_Os07g43260, LOC_Os07g44299, LOC_Os07g45300, LOC_Os07g46620, LOC_Os07g47720, LOC_Os07g49530, LOC_Os08g02340, LOC_Os08g02400, LOC_Os08g04920, LOC_Os08g05820, LOC_Os08g06270, LOC_Os08g08205, LOC_Os08g09260, LOC_Os08g09270, LOC_Os08g09320, LOC_Os08g10570,
LOC_Os08g12850, LOC_Os08g15960, LOC_Os08g19310, LOC_Os08g29650, LOC_Os08g33154, LOC_Os08g33650, LOC_Os08g34130, LOC_Os08g34730, LOC_Os08g39060, LOC_Os08g39460, LOC_Os08g40890, LOC_Os08g41600, LOC_Os09g07040, LOC_Os09g07570, LOC_Os09g12600, LOC_Os09g14880, LOC_Os09g15320, LOC_Os09g16920, LOC_Os09g17040, LOC_Os09g19950, LOC_Os09g20320, LOC_Os09g20390, LOC_Os09g23520, LOC_Os09g23700, LOC_Os09g24440,
LOC_Os09g24640, LOC_Os09g24850, LOC_Os09g25220, LOC_Os09g26430, LOC_Os09g27240, LOC_Os09g28050, LOC_Os09g30466, LOC_Os09g35690, LOC_Os09g35960, LOC_Os09g35970, LOC_Os09g37446, LOC_Os10g02350, LOC_Os10g05220, LOC_Os10g06700, LOC_Os10g09150, LOC_Os10g09200, LOC_Os10g12610, LOC_Os10g17880, LOC_Os10g22930, LOC_Os10g26260, LOC_Os10g26290, LOC_Os10g26630, LOC_Os10g28110, LOC_Os10g28410, LOC_Os10g30170,
LOC_Os10g30190, LOC_Os10g32070, LOC_Os10g32110, LOC_Os10g32920, LOC_Os10g33460, LOC_Os10g33700, LOC_Os10g35280, LOC_Os10g36860, LOC_Os10g39310, LOC_Os10g41190, LOC_Os10g41440, LOC_Os10g42439, LOC_Os10g42520, LOC_Os11g01060, LOC_Os11g07290, LOC_Os11g13694, LOC_Os11g14170, LOC_Os11g17480, LOC_Os11g22460, LOC_Os11g27980, LOC_Os11g32090, LOC_Os11g32100, LOC_Os11g32740, LOC_Os11g34740, LOC_Os11g37300,
LOC_Os11g38180, LOC_Os11g39030, LOC_Os11g43440, LOC_Os11g43920, LOC_Os11g45290, LOC_Os11g45940, LOC_Os12g01540, LOC_Os12g01574, LOC_Os12g01580, LOC_Os12g05270, LOC_Os12g06300, LOC_Os12g06800, LOC_Os12g07340, LOC_Os12g07730, LOC_Os12g08820, LOC_Os12g09080, LOC_Os12g10650, LOC_Os12g10900, LOC_Os12g11070, LOC_Os12g13460, LOC_Os12g13530, LOC_Os12g18130, LOC_Os12g18140, LOC_Os12g24240, LOC_Os12g24650,
LOC_Os12g25760, LOC_Os12g26044, LOC_Os12g28780, LOC_Os12g29480, LOC_Os12g30610, LOC_Os12g32200, LOC_Os12g32820, LOC_Os12g34330, LOC_Os12g35230, LOC_Os12g35360, LOC_Os12g35990, LOC_Os12g37680, LOC_Os12g37960, LOC_Os12g38550, LOC_Os12g41670, LOC_Os12g43090, LOC_Os12g43100, LOC_Os12g43730, LOC_Os12g44070

Targets with a motif in a conserved element (1613):
LOC_Os03g02310, LOC_Os08g04440, LOC_Os10g35580, LOC_Os09g36590, LOC_Os12g42210, LOC_Os01g53500, LOC_Os03g44530, LOC_Os05g38720, LOC_Os10g27180, LOC_Os04g37660, LOC_Os05g03000, LOC_Os07g03260, LOC_Os07g28810, LOC_Os08g17610, LOC_Os01g55890, LOC_Os03g50300, LOC_Os02g08120, LOC_Os03g26310, LOC_Os12g37730, LOC_Os08g40170, LOC_Os05g32850, LOC_Os03g08140, LOC_Os10g41660, LOC_Os01g07610, LOC_Os01g38660,
LOC_Os08g27070, LOC_Os12g04210, LOC_Os02g16500, LOC_Os03g21710, LOC_Os02g55140, LOC_Os01g56400, LOC_Os02g47010, LOC_Os03g38980, LOC_Os07g05110, LOC_Os04g44670, LOC_Os04g26870, LOC_Os08g19850, LOC_Os06g17100, LOC_Os12g28520, LOC_Os01g59520, LOC_Os08g25830, LOC_Os03g26250, LOC_Os06g07620, LOC_Os06g51500, LOC_Os10g40540, LOC_Os02g55110, LOC_Os01g14440, LOC_Os02g33720, LOC_Os10g32820, LOC_Os04g40320,
LOC_Os12g39350, LOC_Os08g42920, LOC_Os01g55730, LOC_Os09g27940, LOC_Os03g08940, LOC_Os06g04650, LOC_Os01g42540, LOC_Os05g08740, LOC_Os03g16460, LOC_Os07g25420, LOC_Os01g73950, LOC_Os05g06770, LOC_Os03g05300, LOC_Os02g38480, LOC_Os01g10010, LOC_Os07g46500, LOC_Os05g41250, LOC_Os12g34380, LOC_Os08g35180, LOC_Os07g40750, LOC_Os07g41330, LOC_Os09g10670, LOC_Os03g15120, LOC_Os01g66560, LOC_Os01g12460,
LOC_Os06g09380, LOC_Os03g55330, LOC_Os04g56654, LOC_Os08g34249, LOC_Os01g07320, LOC_Os03g53880, LOC_Os02g43594, LOC_Os06g08760, LOC_Os02g06300, LOC_Os03g57870, LOC_Os03g59020, LOC_Os05g13950, LOC_Os03g50090, LOC_Os05g19390, LOC_Os08g15070, LOC_Os02g32540, LOC_Os09g34214, LOC_Os02g51700, LOC_Os10g40410, LOC_Os02g09150, LOC_Os08g28980, LOC_Os01g48960, LOC_Os10g42750, LOC_Os06g12060, LOC_Os04g56770,
LOC_Os12g27060, LOC_Os02g10540, LOC_Os08g40210, LOC_Os08g09180, LOC_Os03g27770, LOC_Os09g29750, LOC_Os03g05460, LOC_Os06g10800, LOC_Os06g48280, LOC_Os05g19590, LOC_Os04g01860, LOC_Os03g21520, LOC_Os04g58350, LOC_Os02g39350, LOC_Os05g08410, LOC_Os01g53190, LOC_Os03g58430, LOC_Os03g56241, LOC_Os10g03430, LOC_Os10g02980, LOC_Os10g31070, LOC_Os06g13090, LOC_Os02g17030, LOC_Os03g49210, LOC_Os03g62160,
LOC_Os07g47300, LOC_Os02g13770, LOC_Os01g12940, LOC_Os02g35220, LOC_Os12g43120, LOC_Os10g36260, LOC_Os03g56400, LOC_Os05g16250, LOC_Os04g33840, LOC_Os01g16910, LOC_Os03g36270, LOC_Os10g02509, LOC_Os04g33300, LOC_Os03g14020, LOC_Os10g36030, LOC_Os11g04070, LOC_Os09g38310, LOC_Os03g62110, LOC_Os09g25040, LOC_Os01g61530, LOC_Os02g44730, LOC_Os06g48780, LOC_Os12g37890, LOC_Os06g14170, LOC_Os08g36410,
LOC_Os01g13150, LOC_Os08g12680, LOC_Os02g07450, LOC_Os04g32760, LOC_Os03g46190, LOC_Os01g38030, LOC_Os02g43480, LOC_Os03g42060, LOC_Os03g63690, LOC_Os03g48904, LOC_Os07g28840, LOC_Os02g35110, LOC_Os03g19030, LOC_Os04g45360, LOC_Os01g65330, LOC_Os09g02530, LOC_Os10g34570, LOC_Os03g01140, LOC_Os10g08580, LOC_Os01g61170, LOC_Os10g40060, LOC_Os03g07830, LOC_Os04g45650, LOC_Os01g39760, LOC_Os02g41450,
LOC_Os02g35530, LOC_Os05g04710, LOC_Os09g25945, LOC_Os03g57100, LOC_Os03g11130, LOC_Os03g58650, LOC_Os07g07709, LOC_Os05g49220, LOC_Os06g17130, LOC_Os05g07270, LOC_Os01g50410, LOC_Os03g02970, LOC_Os02g35150, LOC_Os11g25030, LOC_Os12g07480, LOC_Os07g42620, LOC_Os06g30390, LOC_Os06g51160, LOC_Os07g02950, LOC_Os03g55140, LOC_Os03g59540, LOC_Os09g36900, LOC_Os11g33120, LOC_Os08g15170, LOC_Os04g37690,
LOC_Os01g56670, LOC_Os04g52420, LOC_Os03g18370, LOC_Os04g21360, LOC_Os05g37340, LOC_Os12g42150, LOC_Os01g43170, LOC_Os06g22120, LOC_Os02g54710, LOC_Os10g42950, LOC_Os07g28800, LOC_Os12g04220, LOC_Os01g05860, LOC_Os07g45320, LOC_Os03g24560, LOC_Os06g24730, LOC_Os12g01420, LOC_Os02g14710, LOC_Os10g28330, LOC_Os11g11340, LOC_Os02g29400, LOC_Os04g51240, LOC_Os04g47270, LOC_Os03g50010, LOC_Os01g53240,
LOC_Os05g43650, ChrSy.fgenesh.gene.47, LOC_Os02g39170, LOC_Os08g44420, LOC_Os04g51900, LOC_Os02g33850, LOC_Os03g59710, LOC_Os08g16010, LOC_Os05g06360, LOC_Os03g60920, LOC_Os04g34030, LOC_Os10g42170, LOC_Os10g39520, LOC_Os03g63910, LOC_Os01g21990, LOC_Os03g25110, LOC_Os09g35740, LOC_Os07g43980, LOC_Os02g52150, LOC_Os03g49450, LOC_Os04g30780, LOC_Os08g02080, LOC_Os02g36360, LOC_Os04g40040, LOC_Os06g33170,
LOC_Os08g06130, LOC_Os04g23210, LOC_Os12g42260, LOC_Os11g04060, LOC_Os01g49010, LOC_Os04g36850, LOC_Os06g45670, LOC_Os04g52164, LOC_Os12g08720, LOC_Os01g12880, LOC_Os01g53940, LOC_Os03g05430, LOC_Os01g39134, LOC_Os06g07860, LOC_Os12g34840, LOC_Os08g34910, LOC_Os11g07030, LOC_Os02g39180, LOC_Os03g20750, LOC_Os08g37320, LOC_Os05g46290, LOC_Os12g42360, LOC_Os02g34260, LOC_Os01g46090, LOC_Os07g27650,
LOC_Os06g07350, LOC_Os09g32430, LOC_Os04g38250, LOC_Os03g21020, LOC_Os09g20910, LOC_Os10g36320, LOC_Os08g38160, LOC_Os12g05394, LOC_Os01g68960, LOC_Os10g32780, LOC_Os04g46380, LOC_Os12g07670, LOC_Os05g49230, LOC_Os03g37140, LOC_Os01g63920, LOC_Os03g27460, LOC_Os08g41840, LOC_Os02g07240, LOC_Os01g66710, LOC_Os01g11780, LOC_Os04g17130, LOC_Os12g03094, LOC_Os04g33480, LOC_Os06g40600, LOC_Os11g41540,
LOC_Os06g27500, LOC_Os03g57070, LOC_Os07g06440, LOC_Os07g12640, LOC_Os02g13900, LOC_Os11g13940, LOC_Os04g04320, LOC_Os09g21040, LOC_Os03g22570, LOC_Os05g32730, LOC_Os11g05370, LOC_Os01g65060, LOC_Os04g50780, LOC_Os02g04460, LOC_Os01g36610, LOC_Os08g36700, LOC_Os02g46120, LOC_Os05g06380, LOC_Os08g44450, LOC_Os07g43604, LOC_Os02g02990, LOC_Os03g63700, LOC_Os01g20800, LOC_Os05g36050, LOC_Os08g34270,
LOC_Os07g07530, LOC_Os11g29810, LOC_Os11g03450, LOC_Os01g42140, LOC_Os02g55950, LOC_Os04g52060, LOC_Os03g15810, LOC_Os02g19860, LOC_Os07g46600, LOC_Os02g49650, LOC_Os05g41110, LOC_Os05g07620, LOC_Os01g74610, LOC_Os05g05320, LOC_Os10g31900, LOC_Os01g41600, LOC_Os07g44560, LOC_Os05g41100, LOC_Os04g50890, LOC_Os03g57680, LOC_Os01g56870, LOC_Os05g28280, LOC_Os04g39650, LOC_Os10g41000, LOC_Os03g04990,
LOC_Os08g05540, LOC_Os01g63950, LOC_Os06g36170, LOC_Os11g07500, LOC_Os06g41060, LOC_Os04g02690, LOC_Os06g42730, LOC_Os02g51040, LOC_Os05g26660, LOC_Os04g30020, LOC_Os09g31050, LOC_Os03g08450, LOC_Os01g04860, LOC_Os06g09830, LOC_Os06g43990, LOC_Os03g45410, LOC_Os01g15260, LOC_Os01g36600, LOC_Os11g35810, LOC_Os05g48340, LOC_Os04g56350, LOC_Os07g39430, LOC_Os03g62420, LOC_Os04g53440, LOC_Os02g56565,
LOC_Os12g01820, LOC_Os07g38290, LOC_Os02g35610, LOC_Os09g39590, LOC_Os02g40430, LOC_Os04g52580, LOC_Os10g26730, LOC_Os10g40070, LOC_Os10g26670, LOC_Os11g16420, LOC_Os05g48050, LOC_Os08g02410, LOC_Os03g53920, LOC_Os01g12464, LOC_Os08g44960, LOC_Os06g14750, LOC_Os03g22450, LOC_Os04g42880, LOC_Os04g44710, LOC_Os01g16310, LOC_Os06g02480, LOC_Os03g18980, LOC_Os11g37070, LOC_Os02g43830, LOC_Os01g07350,
LOC_Os03g45330, LOC_Os04g42200, LOC_Os07g49230, LOC_Os02g10370, LOC_Os06g08320, LOC_Os12g38610, LOC_Os12g21798, LOC_Os07g38540, LOC_Os01g05140, LOC_Os01g10760, LOC_Os02g57210, LOC_Os09g26580, LOC_Os05g13340, LOC_Os06g08620, LOC_Os04g58600, LOC_Os04g42010, LOC_Os01g36840, LOC_Os09g21780, LOC_Os04g56640, LOC_Os08g05550, LOC_Os01g07080, LOC_Os03g48490, LOC_Os07g40760, LOC_Os02g50370, LOC_Os11g27300,
LOC_Os08g04170, LOC_Os06g38330, LOC_Os02g07040, LOC_Os04g43370, LOC_Os08g02370, LOC_Os04g38630, LOC_Os02g04260, LOC_Os08g42950, LOC_Os02g34950, LOC_Os04g40840, LOC_Os01g67550, LOC_Os10g42610, LOC_Os10g25200, LOC_Os06g04600, LOC_Os01g42960, LOC_Os05g46200, LOC_Os02g55570, LOC_Os08g28200, LOC_Os09g29080, LOC_Os03g52940, LOC_Os03g50570, LOC_Os03g07330, LOC_Os12g38310, LOC_Os08g31180, LOC_Os08g39480,
LOC_Os04g53340, LOC_Os11g29700, LOC_Os04g47330, LOC_Os03g07840, LOC_Os01g03650, LOC_Os01g52250, LOC_Os10g29570, LOC_Os11g06000, LOC_Os02g06880, LOC_Os03g59310, LOC_Os06g15330, LOC_Os01g34390, LOC_Os06g40020, LOC_Os07g11440, LOC_Os12g08210, LOC_Os02g16600, LOC_Os03g54860, LOC_Os07g05580, LOC_Os02g03540, LOC_Os09g36310, LOC_Os02g42470, LOC_Os03g30870, LOC_Os09g07300, LOC_Os03g44560, LOC_Os07g02460,
LOC_Os04g22060, LOC_Os09g26480, LOC_Os05g46220, LOC_Os07g34360, LOC_Os01g54910, LOC_Os03g08800, LOC_Os06g09840, LOC_Os12g39650, LOC_Os02g53340, LOC_Os01g07590, LOC_Os06g13220, LOC_Os06g40510, LOC_Os04g55180, LOC_Os03g55340, LOC_Os01g13080, LOC_Os07g02120, LOC_Os12g36800, LOC_Os04g21720, LOC_Os10g33980, LOC_Os12g23300, LOC_Os09g35920, LOC_Os02g32460, LOC_Os05g50440, LOC_Os08g14310, LOC_Os02g40720,
LOC_Os03g25450, LOC_Os11g40140, LOC_Os07g42950, LOC_Os10g40200, LOC_Os05g49860, LOC_Os09g15830, LOC_Os05g46090, LOC_Os07g27870, LOC_Os09g27690, LOC_Os01g10780, LOC_Os03g02390, LOC_Os04g41300, LOC_Os02g46350, LOC_Os01g37800, LOC_Os05g50840, LOC_Os10g32880, LOC_Os11g39670, LOC_Os07g36600, LOC_Os08g35470, LOC_Os12g38460, LOC_Os11g02140, LOC_Os12g07190, LOC_Os12g31840, LOC_Os04g17700, LOC_Os05g08414,
LOC_Os03g22120, LOC_Os03g53730, LOC_Os03g38930, LOC_Os04g14680, LOC_Os12g09280, LOC_Os10g34220, LOC_Os07g46800, LOC_Os09g35900, LOC_Os02g56740, LOC_Os12g01260, LOC_Os02g12850, LOC_Os01g59060, LOC_Os11g05970, LOC_Os03g10224, LOC_Os01g10350, LOC_Os05g48570, LOC_Os09g12500, LOC_Os02g52880, LOC_Os01g40640, LOC_Os03g29830, LOC_Os11g02200, LOC_Os01g14926, LOC_Os01g51230, LOC_Os03g11660, LOC_Os03g07370,
LOC_Os06g35300, LOC_Os12g08220, LOC_Os04g57150, LOC_Os01g45360, LOC_Os02g56160, LOC_Os03g52475, LOC_Os08g31080, LOC_Os05g48290, LOC_Os02g45090, LOC_Os08g44040, LOC_Os12g35580, LOC_Os03g30800, LOC_Os05g45610, LOC_Os10g01540, LOC_Os02g15760, LOC_Os01g70430, LOC_Os06g47580, LOC_Os01g59990, LOC_Os03g03610, LOC_Os01g68440, LOC_Os09g39594, LOC_Os04g57190, LOC_Os03g18630, LOC_Os02g56014, LOC_Os08g44520,
LOC_Os04g40850, LOC_Os08g23730, LOC_Os03g25380, LOC_Os09g38750, LOC_Os07g27780, LOC_Os05g50650, LOC_Os12g32380, LOC_Os06g47270, LOC_Os02g58530, LOC_Os03g13760, LOC_Os07g38850, LOC_Os08g37310, LOC_Os03g38260, LOC_Os03g17070, LOC_Os01g07430, LOC_Os07g30010, LOC_Os05g42120, LOC_Os11g19810, LOC_Os06g22150, LOC_Os06g47830, LOC_Os09g08430, LOC_Os06g41910, LOC_Os01g57370, LOC_Os02g50570, LOC_Os01g61210,
LOC_Os12g07810, LOC_Os12g44160, LOC_Os02g04570, LOC_Os04g28300, LOC_Os08g02030, LOC_Os03g63550, LOC_Os09g25314, LOC_Os02g56020, LOC_Os04g04310, LOC_Os03g31134, LOC_Os09g09450, LOC_Os06g08250, LOC_Os09g36230, LOC_Os02g03620, LOC_Os08g41910, LOC_Os01g13720, LOC_Os09g12620, LOC_Os07g31340, LOC_Os03g05040, LOC_Os03g13930, LOC_Os04g53330, LOC_Os08g06230, LOC_Os12g06650, LOC_Os03g06340, LOC_Os02g49960
